# Cellular respiration > glycolysis

Organism: Actinidia chinensis
Source: MapMan bin assignment (PLAZA 5.0)

Cellular respiration > glycolysis > cytosolic glycolysis (28):
Actinidia17310, Actinidia16229, Actinidia32111, Actinidia14125, Actinidia10399, Actinidia04371, Actinidia38678, Actinidia07736, Actinidia23604, Actinidia37903, Actinidia14690, Actinidia05938, Actinidia03658, Actinidia18210, Actinidia13737, Actinidia05729, Actinidia13610, Actinidia15552, Actinidia25754, Actinidia02945, Actinidia28361, Actinidia00839, Actinidia31287, Actinidia37201, Actinidia29880,
Actinidia02341, Actinidia17088, Actinidia37134

Cellular respiration > glycolysis > methylglyoxal degradation (11):
- Actinidia26502
- Actinidia11855
- Actinidia07400
- Actinidia01014
- Actinidia32662
- Actinidia13329
- Actinidia24133
- Actinidia03850
- Actinidia11293
- Actinidia07779
- Actinidia40402

Identifier: 2.1
Parent bin: Cellular respiration
Child terms with annotated genes: Cellular respiration > glycolysis > cytosolic glycolysis (28); Cellular respiration > glycolysis > methylglyoxal degradation (11)
